IMP biosynthesis via salvage pathway in Jiangella mangrovi

Class: Purine metabolism. Proteins placed by automatic annotation (unreviewed entries).

Sub-pathway: IMP from hypoxanthine
Step 1 of 1: hypoxanthine phosphoribosyltransferase (EC 2.4.2.8). Genes: HD601_002244 (A0A7W9GPH5)
  GMP + diphosphate = guanine + 5-phospho-alpha-D-ribose 1-diphosphate [RHEA:25424]
  IMP + diphosphate = hypoxanthine + 5-phospho-alpha-D-ribose 1-diphosphate [RHEA:17973]
